Organism: Beta vulgaris
Source: MapMan bin assignment (PLAZA 5.0)

Genes assigned to this bin (1):
- EL10Ac2g03952

MapMan bin: Photosynthesis > photophosphorylation > photosystem I > LHC-I complex > component LHCa2
Identifier: 1.1.4.1.2
Parent bin: Photosynthesis > photophosphorylation > photosystem I > LHC-I complex
